CTP biosynthesis via de novo pathway in Ladona fulva

Class: Pyrimidine metabolism. Proteins placed by automatic annotation (unreviewed entries).

Sub-pathway: CTP from UDP
Step 2 of 2: CTP synthase (glutamine hydrolyzing) (EC 6.3.4.2). Genes: J437_LFUL003026 (A0A8K0JVS2)
  UTP + L-glutamine + ATP + H2O = CTP + L-glutamate + ADP + phosphate + 2 H(+) [RHEA:26426]
